Disease: Solid Pseudopapillary Neoplasm of the Pancreas
Species: Mus musculus
Database: Rat Genome Database disease ontology annotations
Description: This is a low-grade malignant neoplasm that arises from the exocrine pancreas. It is characterized by the presence of uniform cells that form solid and pseudopapillary patterns, cystic changes, and hemorrhage. Perineural invasion, vascular invasion, and invasion into surrounding tissues may be present. It usually presents as an encapsulated, solitary, and lobulated pancreatic mass.
Identifier: DOID:9004301
Synonyms: Solid Pseudopapillary Tumor of the Pancreas
Parent terms: is a malignant exocrine pancreas neoplasm
Evidence codes: ISO sequence orthology

Genes annotated directly (1):
- Ctnnb1 (catenin beta 1): ISO from ClinVar PMID:10347231
